Phospholipid biosynthesis I

Organism: Ipomoea triloba
Source: Plant Reactome R-ITR-1119402; GO: phospholipid biosynthetic process (GO:0008654)

Inferred computationally, by protein orthology, from the curated rice pathway; names of forms and residue numbers follow that pathway's proteins.

Part of: Fatty acid and lipid metabolism

Steps, following the curated links (steps without a link are placed after those that make their inputs):

Step 1: G3P from DHAP
Equation: DHAP + H+ + NAD(P)H → G3P + NAD(P)+
Takes place in: cytosol
Where:
  DHAP = glycerone phosphate(2-)
  G3P = sn-glycerol 3-phosphate(2-)

Step 2: Synthesis of 1-acyl-sn-glycerol-3-phosphate
Equation: G3P + acyl-CoA → 1-acyl LPA + CoA-SH
Takes place in: cytosol
Enzyme or catalyst: LOC116027264 [endoplasmic reticulum membrane], glycerol-3-phosphate O-acyltransferase activity (EC 2.3.1.15)
Where:
  1-acyl LPA = 1-acyl-sn-glycerol 3-phosphate
  CoA-SH = coenzyme A(4-)

Step 3: Synthesis of phosphatidic acid
Equation: 1-acyl LPA + acyl-CoA → PA + CoA-SH
Takes place in: cytosol
Enzyme or catalyst: Homologues of 1-acylglycerol-3-phosphate acyltransferase [endoplasmic reticulum membrane], 1-acylglycerol-3-phosphate O-acyltransferase activity (EC 2.3.1.51)
Where:
  PA = phosphatidate(2-)
  Homologues of 1-acylglycerol-3-phosphate acyltransferase = any of LOC116025839, LOC116007001, LOC116017584, itb09g13090, LOC116029814
Leads to: step 4

Step 4: CDP-DAG synthesis
Equation: CTP [cytosol] + PA [cytosol] → CDP-DAG [endoplasmic reticulum membrane] + PPi [cytosol]
Enzyme or catalyst: Homologues of phosphatidate cytidylyltransferase [endoplasmic reticulum membrane], phosphatidate cytidylyltransferase activity (EC 2.7.7.41)
Where:
  CDP-DAG = CDP-diacylglycerol(2-)
  Homologues of phosphatidate cytidylyltransferase = any of LOC116002775, LOC116006639
Leads to: step 5
Leads on, in another pathway, to: CDP-diacylglycerol+glycerol-3-phosphate-->phosphatidylglycerol phosphate+CMP (in Cardiolipin biosynthesis)

Step 5: Synthesis of phosphatidylserine
Equation: L-Ser [cytosol] + CDP-DAG [endoplasmic reticulum membrane] → CMP [cytosol] + PS [endoplasmic reticulum membrane]
Enzyme or catalyst: Homologues of CDP-DAG-serine O-phosphatidyltransferase [endoplasmic reticulum membrane], CDP-diacylglycerol-serine O-phosphatidyltransferase activity (EC 2.7.8.8)
Where:
  L-Ser = L-serine zwitterion
  CMP = cytidine 5'-monophosphate(2-)
  PS = 3-sn-phosphatidyl-L-serine
  Homologues of CDP-DAG-serine O-phosphatidyltransferase = any of LOC116017771, LOC116005364

Step 6: Decarboxylation of phosphatidylserine
Equation: PS [mitochondrial inner membrane] → PE [mitochondrial inner membrane] + CO2 [mitochondrial matrix]
Enzyme or catalyst: Phosphatidylserine decarboxylase [mitochondrial inner membrane], phosphatidylserine decarboxylase activity (EC 4.1.1.65)
Where:
  PE = phosphatidylethanolamine zwitterion
  Phosphatidylserine decarboxylase = any of itb08g01240, Homologues of Phosphatidylserine decarboxylase
  Homologues of Phosphatidylserine decarboxylase = any of LOC116033649, LOC116017888

Step 7: Synthesis of 1-acyl-sn-glycerol-3-phosphate
Equation: acyl-CoA [chloroplast stroma] + G3P [chloroplast stroma] → 1-acyl-sn-glycerol-3-phosphate [chloroplast envelope] + CoA-SH [chloroplast stroma]
Enzyme or catalyst: Homologues of Glycerol-3-phosphate-O-acyltransferase [chloroplast stroma], glycerol-3-phosphate O-acyltransferase activity (EC 2.3.1.15)
Where:
  Homologues of Glycerol-3-phosphate-O-acyltransferase = any of LOC116027480, LOC116002458

Step 8: Synthesis of phosphatidic acid
Equation: 1-acyl-sn-glycerol-3-phosphate [chloroplast envelope] + acyl-CoA [chloroplast stroma] → PA [chloroplast envelope] + CoA-SH [chloroplast stroma]
Enzyme or catalyst: 1-acylglycerol-3-phosphate O-acyltransferase [chloroplast envelope], 1-acylglycerol-3-phosphate O-acyltransferase activity (EC 2.3.1.51)
Where:
  1-acylglycerol-3-phosphate O-acyltransferase = any of LOC116013475, Homologues of 1-acylglycerol-3-phosphate acyltransferase

Step 9: DHAP from G3P
Equation: G3P + NAD(P)+ → DHAP + H+ + NAD(P)H
Takes place in: cytosol
Enzyme or catalyst: Glycerol-3-phosphate dehydrogenase, glycerol-3-phosphate dehydrogenase [NAD(P)+] activity (EC 1.1.1.94)
Where:
  Glycerol-3-phosphate dehydrogenase = any of itb05g25770, Homologues of Glycerol-3-phosphate dehydrogenase
  Homologues of Glycerol-3-phosphate dehydrogenase = any of LOC116029750, LOC116006278

Members (21): LOC116002458, LOC116002775, LOC116005364, LOC116006278, LOC116006639, LOC116007001, LOC116013475, LOC116017584, LOC116017771, LOC116017888, LOC116022141, LOC116025839, LOC116027264, LOC116027480, LOC116028289, LOC116029750, LOC116029814, LOC116033649, itb05g25770, itb08g01240, itb09g13090